# Cobalamin transport and metabolism - Candidatus Azobacteroides pseudotrichonymphae
KEGG pathway aps04980
Organism: Candidatus Azobacteroides pseudotrichonymphae (Prokaryotes > Bacteria > Bacteroidota > Azobacteroides)
The steps and any description are KEGG's general ones. This genome's genes are matched to them by orthology.
Class: Organismal Systems > Digestive system

Interactions and regulation (reference wiring, genes placed by orthology):
- Key: -> activation, -| inhibition, => induced expression, =| repressed expression, --- binding, -+- dissociation, ..> indirect effect, -/- lost interaction, ... state change.
- Cobamide coenzyme -> CFPG_557 [MUT]/CFPG_558 [MUT]
- Cobamide coenzyme --- CFPG_311 [MMAA]
- CFPG_311 [MMAA] --- CFPG_557 [MUT]/CFPG_558 [MUT]

Genes:
- CFPG_311: putative LAO/AO transport system kinase [K07588; EC 3.6.5.-]
- CFPG_557: cobalamin-dependent methylmalonyl-CoA mutase large subunit [K01847; EC 5.4.99.2]
- CFPG_558: cobalamin-dependent methylmalonyl-CoA mutase large subunit [K01847; EC 5.4.99.2]
- CFPG_396: cobalamin-dependent methionine synthase [K00548; EC 2.1.1.13]
